# Protein biosynthesis > aminoacyl-tRNA synthetase activities > glutamine-tRNA ligase

Organism: Digitaria exilis
Source: MapMan bin assignment (PLAZA 5.0)

Genes assigned to this bin (5):
Dexi3A01G0013490 DexiUA01G0024140 Dexi3B01G0013720 Dexi5B01G0003760 Dexi5A01G0003740

Identifier: 17.2.6
Parent bin: Protein biosynthesis > aminoacyl-tRNA synthetase activities
